Pathway: RNA polymerase - Streptomyces rimosus
KEGG pathway srim03020
Organism: Streptomyces rimosus (Prokaryotes > Bacteria > Actinomycetota > Streptomyces)
Genes are placed on KEGG's reference pathway by orthology. The organism may not use every step.
Only part of this genome's gene assignments is listed here.
Class: Genetic Information Processing > Transcription

## Genes
CP984_22375: DNA-directed RNA polymerase subunit alpha [K03040; EC 2.7.7.6]
rpoB (CP984_22170): DNA-directed RNA polymerase subunit beta [K03043; EC 2.7.7.6]
CP984_22175: DNA-directed RNA polymerase subunit beta' [K03046; EC 2.7.7.6]
